Propanoate degradation in Saezia sanguinis

Class: Organic acid metabolism. Proteins placed by automatic annotation (unreviewed entries).

Member: aconitate hydratase (EC 4.2.1.3); 2-methylisocitrate dehydratase (EC 4.2.1.99). Genes: acnB (CUZ56_00627, A0A433SHE6)
  citrate = D-threo-isocitrate [RHEA:10336]
  (2S,3R)-3-hydroxybutane-1,2,3-tricarboxylate = 2-methyl-cis-aconitate + H2O [RHEA:17941]
